# Coenzyme metabolism > thiamine pyrophosphate biosynthesis > hydroxymethylpyrimidine diphosphate biosynthesis

Organism: Ceratophyllum demersum
Source: MapMan bin assignment (PLAZA 5.0)

Coenzyme metabolism > thiamine pyrophosphate biosynthesis > hydroxymethylpyrimidine diphosphate biosynthesis > hydroxymethylpyrimidine phosphate synthase (ThiC) (2):
CDE03G0407 CDE04G0688

Coenzyme metabolism > thiamine pyrophosphate biosynthesis > hydroxymethylpyrimidine diphosphate biosynthesis > bifunctional hydroxymethylpyrimidine kinase and thiamine-phosphate diphosphorylase (Th1) (1):
- CDE04G3554

Coenzyme metabolism > thiamine pyrophosphate biosynthesis > hydroxymethylpyrimidine diphosphate biosynthesis > thiamine monophosphate phosphatase (Th2) (3):
CDE02G0381, CDE02G1172, CDE08G1574

Identifier: 7.2.1
Parent bin: Coenzyme metabolism > thiamine pyrophosphate biosynthesis
Child terms with annotated genes: Coenzyme metabolism > thiamine pyrophosphate biosynthesis > hydroxymethylpyrimidine diphosphate biosynthesis > hydroxymethylpyrimidine phosphate synthase (ThiC) (2); Coenzyme metabolism > thiamine pyrophosphate biosynthesis > hydroxymethylpyrimidine diphosphate biosynthesis > bifunctional hydroxymethylpyrimidine kinase and thiamine-phosphate diphosphorylase (Th1) (1); Coenzyme metabolism > thiamine pyrophosphate biosynthesis > hydroxymethylpyrimidine diphosphate biosynthesis > thiamine monophosphate phosphatase (Th2) (3)
